One subsystem of EMBL GEMs Mesonia phycicola DSM 21425, a genome-scale metabolic model of Mesonia phycicola DSM 21425: 7 reactions and 5 genes.
The model file names no subsystems; reactions are grouped by the subsystem or pathway that their identifiers have in BiGG, VMH, KEGG or MetaCyc, so a group may be only a fragment of its pathway.

- 3-(4-Hydroxyphenyl)pyruvate + O2 -> CO2 + Homogentisate in the cytosol. 4 Hydroxyphenylpyruvateoxygen oxidoreductase (EC 1.13.11.27), encoded by WP_073148954.1.
- O2 + Homogentisate -> H+ + 4 Maleylacetoacetate in the cytosol. Homogentisateoxygen 1 2 oxidoreductase  decyclizing (EC 1.13.11.5), encoded by WP_073148956.1.
- 4 Maleylacetoacetate -> 4 Fumarylacetoacetate in the cytosol. Maleylacetoacetate isomerase (EC 5.2.1.2), no gene assigned.
- H2O + 4 Fumarylacetoacetate -> Acetoacetate + Fumarate + H+ in the cytosol. Fumarylacetoacetase (EC 3.7.1.2), encoded by WP_073147187.1.
- 5-Carboxymethyl-2-hydroxymuconate -> 5-Carboxy-2-oxohept-3-enedioate in the cytosol. 5 carboxymethyl 2 hydroxymuconate delta isomerase (EC 5.3.3.10), no gene assigned.
- 2-Hydroxyhepta-2-4-dienedioate <-> 2-Oxohept-3-ene-1,7-dioate in the cytosol. 2-hydroxyhepta-2,4-diene-1,7-dioate isomerase, encoded by WP_073149958.1.
- H2O + 2-Oxohept-3-ene-1,7-dioate -> 2,4-Dihydroxyhept-2-enedioate in the cytosol. 2-oxo-hept-3-ene-1,7-dioate hydratase (EC 4.2.1.-), encoded by WP_073153632.1.

Genes: WP_073148954.1, WP_073147187.1, WP_073148956.1, WP_073149958.1, WP_073153632.1

Subsystem: Tyrosine metabolism